Cyanoamino acid metabolism - Kingella kingae
KEGG pathway kki00460
Organism: Kingella kingae (Prokaryotes > Bacteria > Betaproteobacteria > Kingella)
Projected from a reference pathway through KEGG orthologs, so not all of it need apply to this organism.
Only part of this genome's gene assignments is listed here.
Class: Metabolism > Metabolism of other amino acids

[Reactions]
* L-Asparagine => L-Aspartate. L-Asparagine + H2O <=> L-Aspartate + Ammonia (R00485, EC 3.5.1.1). Catalysed by L-asparaginase: ans (KKKWG1_1513).
* Glycine <=> L-Serine. 5,10-Methylenetetrahydrofolate + Glycine + H2O <=> Tetrahydrofolate + L-Serine (R00945, EC 2.1.2.1). Catalysed by glycine hydroxymethyltransferase: glyA (KKKWG1_2074).
